MapMan bin: External stimuli response > pathogen > pattern-triggered immunity (PTI) network > bacterial elicitor response > FLS2-BAK1 flagellin receptor complex > co-receptor kinase component (BAK1)
Species: Zea mays
Database: MapMan bin assignment (PLAZA 5.0)
Identifier: 26.9.1.1.1.2
Parent bin: External stimuli response > pathogen > pattern-triggered immunity (PTI) network > bacterial elicitor response > FLS2-BAK1 flagellin receptor complex

Genes assigned to this bin (5):
- LOC103641205 (somatic embryogenesis receptor kinase 2-like)
- LOC542015 (somatic embryogenesis receptor-like kinase 1)
- LOC542016 (somatic embryogenesis receptor-like kinase 2)
- LOC542670 (somatic embryogenesis receptor-like kinase 3)
- LOC100382052 (Somatic embryogenesis receptor kinase 2)
